Glutathione metabolism in Komagataella pastoris (genes given as their S. cerevisiae orthologs)
Subsystem of ecModel_batch (Yeast-Species-GEMs, ec_Komagataella_pastoris_GEM), a genome-scale metabolic model of Komagataella pastoris (genes given as their S. cerevisiae orthologs). It holds 40 reactions and 16 genes.

reaction | equation | compartment | EC | gene rule | PMID
r_0460No1: gamma-glutamylcysteine synthetase (No1) | ATP + L-cysteine + L-glutamate + 2.726e-08 prot_P32477 → ADP + H+ + L-gamma-glutamyl-L-cysteine + phosphate | cytoplasm | - | GSH1 | -
r_0485No1: glutathione synthetase (No1) | ATP + L-gamma-glutamyl-L-cysteine + L-glycine + 5.0505e-06 prot_Q08220 → ADP + glutathione + H+ + phosphate | cytoplasm | - | GSH2 | -
r_0457No1: g-glutamyltransferase (No1) | glutathione + L-alanine + 2.2222e-07 prot_Q05902 → L-cysteinylglycine + L-gamma-glutamyl-L-alanine | cytoplasm | - | ECM38 | -
arm_r_0483: glutathione peridoxase (arm) | 2 glutathione + hydrogen peroxide → pmet_r_0483 | cytoplasm | - | URE2 or HYR1 or GRX2 | -
r_0483No1: glutathione peridoxase (No1) | pmet_r_0483 + 4.1459e-07 prot_P23202 → glutathione disulfide + 2 H2O | cytoplasm | - | URE2 | -
arm_r_0481: glutathione oxidoreductase (arm) | glutathione disulfide + H+ + NADPH → pmet_r_0481 | cytoplasm | - | (GRX2 and GLR1) or (GRX3 and GLR1) | -
r_0481No1: glutathione oxidoreductase (No1) | pmet_r_0481 + 3.0864e-07 prot_P17695 + 3.0864e-07 prot_P41921 → 2 glutathione + NADP(+) | cytoplasm | - | GRX2 and GLR1 | -
r_0466No1: glucose 6-phosphate dehydrogenase (No1) | D-glucose 6-phosphate + NADP(+) + 7.9365e-08 prot_P11412 → 6-O-phosphono-D-glucono-1,5-lactone + H+ + NADPH | cytoplasm | - | ZWF1 | -
r_0659No1: isocitrate dehydrogenase (NADP) (No1) | isocitrate + NADP(+) + 1.0893e-06 prot_P21954 → 2-oxoglutarate + carbon dioxide + NADPH | cytoplasm | - | IDP1 | -
r_0889No1: phosphogluconate dehydrogenase (No1) | 6-phospho-D-gluconate + NADP(+) + 3.8052e-06 prot_P53319 → carbon dioxide + D-ribulose 5-phosphate + NADPH | cytoplasm | - | GND2 | -
r_0481No2: glutathione oxidoreductase (No2) | pmet_r_0481 + 3.0864e-07 prot_P41921 + 3.0864e-07 prot_Q03835 → 2 glutathione + NADP(+) | cytoplasm | - | GRX3 and GLR1 | -
arm_r_0483_REV: glutathione peridoxase (reversible) (arm) | glutathione disulfide + 2 H2O → pmet_r_0483_REV | cytoplasm | - | URE2 or HYR1 or GRX2 | -
r_0483_REVNo1: glutathione peridoxase (reversible) (No1) | 4.1459e-07 prot_P23202 + pmet_r_0483_REV → 2 glutathione + hydrogen peroxide | cytoplasm | - | URE2 | -
r_0483_REVNo2: glutathione peridoxase (reversible) (No2) | 2.9026e-07 prot_P40581 + pmet_r_0483_REV → 2 glutathione + hydrogen peroxide | cytoplasm | - | HYR1 | -
r_0483_REVNo3: glutathione peridoxase (reversible) (No3) | 2.9026e-07 prot_P17695 + pmet_r_0483_REV → 2 glutathione + hydrogen peroxide | cytoplasm | - | GRX2 | -
r_0483No2: glutathione peridoxase (No2) | pmet_r_0483 + 2.9026e-07 prot_P40581 → glutathione disulfide + 2 H2O | cytoplasm | - | HYR1 | -
r_0483No3: glutathione peridoxase (No3) | 2.9026e-07 prot_P17695 + pmet_r_0483 → glutathione disulfide + 2 H2O | cytoplasm | - | GRX2 | -
r_0482No1: glutathione oxidoreductase (No1) | glutathione disulfide [mitochondrion] + H+ [mitochondrion] + NADPH [mitochondrion] + 3.0864e-07 prot_P41921 [cytoplasm] + 3.0864e-07 prot_Q02784 [cytoplasm] → 2 glutathione [mitochondrion] + NADP(+) [mitochondrion] | several | - | GRX5 and GLR1 | -
r_2131No1: isocitrate dehydrogenase (No1) | isocitrate [mitochondrion] + NADP(+) [mitochondrion] + 1.0893e-06 prot_P21954 [cytoplasm] → 2-oxoglutarate [mitochondrion] + carbon dioxide [mitochondrion] + NADPH [mitochondrion] | several | - | IDP1 | -
r_0661No1: isocitrate dehydrogenase (NADP+), peroxisomal (No1) | isocitrate [peroxisome] + NADP(+) [peroxisome] + 1.0893e-06 prot_P21954 [cytoplasm] → 2-oxoglutarate [peroxisome] + carbon dioxide [peroxisome] + NADPH [peroxisome] | several | - | IDP1 | -
r_0817No1: ornithine decarboxylase (No1) | H+ + ornithine + 3.5704e-06 prot_P08432 → carbon dioxide + putrescine | cytoplasm | - | SPE1 | -
r_1001No1: spermidine synthase (No1) | putrescine + S-adenosylmethioninamine + 1.2237e-05 prot_Q12074 → 5'-S-methyl-5'-thioadenosine + H+ + spermidine | cytoplasm | - | SPE3 | -
arm_r_0974: ribonucleotide reductase (arm) | ADP + TRX1 → pmet_r_0974 | cytoplasm | - | RNR1 or RNR2 | -
r_0974No1: ribonucleotide reductase (No1) | pmet_r_0974 + 2.1533e-05 prot_P21524 → dADP + H2O + TRX1 disulphide | cytoplasm | - | RNR1 | -
r_0974No2: ribonucleotide reductase (No2) | pmet_r_0974 + 2.1533e-05 prot_P09938 → dADP + H2O + TRX1 disulphide | cytoplasm | - | RNR2 | -
arm_r_0975: ribonucleotide reductase (arm) | ADP + TRX1 → pmet_r_0975 | nucleus | - | RNR1 or RNR2 | -
r_0975No1: ribonucleotide reductase (No1) | 2.1533e-05 prot_P21524 [cytoplasm] + pmet_r_0975 [nucleus] → dADP [nucleus] + H2O [nucleus] + TRX1 disulphide [nucleus] | several | - | RNR1 | -
r_0975No2: ribonucleotide reductase (No2) | 2.1533e-05 prot_P09938 [cytoplasm] + pmet_r_0975 [nucleus] → dADP [nucleus] + H2O [nucleus] + TRX1 disulphide [nucleus] | several | - | RNR2 | -
arm_r_0976: ribonucleotide reductase (arm) | CDP + TRX1 → pmet_r_0976 | cytoplasm | - | RNR1 or RNR2 | -
r_0976No1: ribonucleotide reductase (No1) | 2.1533e-05 prot_P21524 + pmet_r_0976 → dCDP + H2O + TRX1 disulphide | cytoplasm | - | RNR1 | -
r_0976No2: ribonucleotide reductase (No2) | 2.1533e-05 prot_P09938 + pmet_r_0976 → dCDP + H2O + TRX1 disulphide | cytoplasm | - | RNR2 | -
arm_r_0977: ribonucleotide reductase (arm) | CDP + TRX1 → pmet_r_0977 | nucleus | - | RNR1 or RNR2 | -
r_0977No1: ribonucleotide reductase (No1) | 2.1533e-05 prot_P21524 [cytoplasm] + pmet_r_0977 [nucleus] → dCDP [nucleus] + H2O [nucleus] + TRX1 disulphide [nucleus] | several | - | RNR1 | -
r_0977No2: ribonucleotide reductase (No2) | 2.1533e-05 prot_P09938 [cytoplasm] + pmet_r_0977 [nucleus] → dCDP [nucleus] + H2O [nucleus] + TRX1 disulphide [nucleus] | several | - | RNR2 | -
arm_r_0978: ribonucleotide reductase (arm) | GDP + TRX1 → pmet_r_0978 | cytoplasm | - | RNR1 or RNR2 | -
r_0978No1: ribonucleotide reductase (No1) | 2.1533e-05 prot_P21524 + pmet_r_0978 → dGDP + H2O + TRX1 disulphide | cytoplasm | - | RNR1 | -
r_0978No2: ribonucleotide reductase (No2) | 2.1533e-05 prot_P09938 + pmet_r_0978 → dGDP + H2O + TRX1 disulphide | cytoplasm | - | RNR2 | -
arm_r_0979: ribonucleotide reductase (arm) | GDP + TRX1 → pmet_r_0979 | nucleus | - | RNR1 or RNR2 | -
r_0979No1: ribonucleotide reductase (No1) | 2.1533e-05 prot_P21524 [cytoplasm] + pmet_r_0979 [nucleus] → dGDP [nucleus] + H2O [nucleus] + TRX1 disulphide [nucleus] | several | - | RNR1 | -
r_0979No2: ribonucleotide reductase (No2) | 2.1533e-05 prot_P09938 [cytoplasm] + pmet_r_0979 [nucleus] → dGDP [nucleus] + H2O [nucleus] + TRX1 disulphide [nucleus] | several | - | RNR2 | -